Taurine biosynthesis in Drosophila kikkawai

Class: Organosulfur biosynthesis. Proteins placed by automatic annotation (unreviewed entries).

Sub-pathway: hypotaurine from L-cysteine
Step 1 of 2: cysteine dioxygenase (EC 1.13.11.20). Genes: LOC108081182 (A0A6P4IT59)
  L-cysteine + O2 = 3-sulfino-L-alanine + H(+) [RHEA:20441]
